trans, trans-farnesyl diphosphate biosynthesis

Organism: Zea mays M37W
Source: MaizeGDB_E2P2_M37W E2P2 pathway table (computationally predicted pathway/genome database)

Reactions in order:
1. prenyl diphosphate <=> 3-methylbut-3-en-1-yl diphosphate (EC 5.3.3.2; IPPISOM-RXN)
   enzyme: isopentenyl-diphosphate Delta-isomerase, encoded by Zm00032ab198710, Zm00032ab300520, Zm00032ab338620, Zm00032ab365330
2. prenyl diphosphate + 3-methylbut-3-en-1-yl diphosphate => geranyl diphosphate + diphosphate (EC 2.5.1.1; GPPSYN-RXN)
   enzyme: dimethylallyltranstransferase, encoded by Zm00032ab111090, Zm00032ab340540
3. geranyl diphosphate + 3-methylbut-3-en-1-yl diphosphate => (2E,6E)-farnesyl diphosphate + diphosphate (EC 2.5.1.10; FPPSYN-RXN)
   enzyme: (2E,6E)-farnesyl diphosphate synthase, encoded by Zm00032ab111090, Zm00032ab159950, Zm00032ab340540, Zm00032ab357980, Zm00032ab377300
   follows step 1

Genes (9): Zm00032ab198710, Zm00032ab300520, Zm00032ab338620, Zm00032ab365330, Zm00032ab111090, Zm00032ab340540, Zm00032ab159950, Zm00032ab357980, Zm00032ab377300

Identifier: PWY-5123
Synonyms: FPP biosynthesis
Pathway class: All-Trans-Farnesyl-PP-Biosynthesis
Linked pathways: prenyl diphosphate -> methylerythritol phosphate pathway I
Evidence in the reference record: experimental

Summary (from the reference record of this pathway):
General Information: Farnesyl pyrophosphate (FPP) is a crucial compound involved in the biosynthesis of a variety of terpenoids including sesquiterpenoids and sterols. Moreover, FPP is also used in posttranslational modifications of proteins (farnesylation) which is believed to act as a membrane attachment device. The biosynthesis of FPP is largely thought to occur in the cytosol where sesquiterpenoids and sterols are produced. This cytosolic FPP is synthesized from the condensation of DMAPP (dimethylallyl pyrophosphate) and two molecules of IPP (isopentenyl pyrophosphate) originating from the mevalonate pathway I [PMID 16179482, 11289612]. However, FPP is also found in other plant organelles (plastids and mitochondria [PMID 14630967, 16179482]) where IPP and DMAPP may also originate from the methylerythritol phosphate pathway I instead of the mevalonate pathway. The synthesis of FPP is the result of two head-to-tail condensation reactions: first GPP (geranyl pyrophosphate) is formed from the condensation of DMAPP and IPP; another IPP molecule is then added to form FPP.
